Sevir.1G342400 targets
Setaria viridis, PlantRegMap

Method: promoter motif matches that lie in conserved elements or pass the FunTFBS conservation filter

Targets with a functional binding site (FunTFBS) (15):
Sevir.1G156900, Sevir.1G356000, Sevir.2G421200, Sevir.2G440400, Sevir.4G162300, Sevir.5G343100, Sevir.6G193400, Sevir.7G025900, Sevir.7G098900, Sevir.8G072300, Sevir.8G229300, Sevir.9G096600, Sevir.9G465500, Sevir.9G468400, Sevir.9G582100

Targets with a motif in a conserved element (47):
Sevir.1G007400, Sevir.1G019300, Sevir.1G027100, Sevir.1G075900, Sevir.1G150200, Sevir.1G219000, Sevir.1G253600, Sevir.1G253900, Sevir.1G262600, Sevir.1G290000, Sevir.1G298100, Sevir.1G298200, Sevir.1G351000, Sevir.1G351100, Sevir.2G000600, Sevir.2G228400, Sevir.2G363000, Sevir.2G399200, Sevir.3G244200, Sevir.3G312200, Sevir.3G418100, Sevir.4G046900, Sevir.4G177600, Sevir.4G242900, Sevir.4G248000,
Sevir.4G264500, Sevir.5G075500, Sevir.5G326000, Sevir.5G376300, Sevir.5G476500, Sevir.6G040900, Sevir.7G002200, Sevir.7G020200, Sevir.7G064500, Sevir.7G295300, Sevir.7G297500, Sevir.8G058100, Sevir.8G093700, Sevir.8G108900, Sevir.8G109400, Sevir.8G159400, Sevir.9G053400, Sevir.9G130900, Sevir.9G304500, Sevir.9G315700, Sevir.9G412300, Sevir.9G471600
